Organism: Chara braunii
Source: MapMan bin assignment (PLAZA 5.0)

Genes assigned to this bin (1):
- CBR_g55789

MapMan bin: Protein modification > phosphorylation > protein aspartate phosphatase superfamily > FCP phosphatase families > subcluster G phosphatase
Identifier: 18.4.26.1.4
Parent bin: Protein modification > phosphorylation > protein aspartate phosphatase superfamily > FCP phosphatase families
